Riboflavin metabolism in unclassified Oscillibacter (metagenomic species pangenome msp_1282)
Subsystem of Gut microbiome atlas model msp_1282, a genome-scale metabolic model of unclassified Oscillibacter (metagenomic species pangenome msp_1282). It holds 6 reactions.
The model file names no subsystems; reactions are grouped by the subsystem or pathway that their identifiers have in BiGG, VMH, KEGG or MetaCyc, so a group may be only a fragment of its pathway.

- 2 6-7-Dimethyl-8--1-D-ribityllumazine → Riboflavin + 4--1-D-Ribitylamino-5-aminouracil in the cytosol. 6,7-Dimethyl-8-(1-D-ribityl)lumazine:6,7-dimethyl-8-(1-D-ribityl) (EC 2.5.1.9), no gene assigned.
- ATP + Riboflavin → ADP + FMN in the cytosol. ATP:riboflavin 5'-phosphotransferase (EC 2.7.1.26), no gene assigned.
- ATP + FMN → PPi + FAD in the cytosol. ATP:FMN adenylyltransferase (EC 2.7.7.2), no gene assigned.
- 3 H2O + GTP → PPi + Formate + H+ + 2,5-Diamino-6-(5'-phosphoribosylamino)-4-pyrimidineone in the cytosol. GTP 7,8-8,9-dihydrolase (pyrophosphate-forming) (EC 3.5.4.25), no gene assigned.
- H2O + 5-Amino-6--5-phosphoribitylaminouracil → Phosphate + H+ + 4--1-D-Ribitylamino-5-aminouracil in the cytosol. pyrimidine phosphatase (EC 3.1.3.-), no gene assigned.
- D-Ribulose5-phosphate → Formate + H+ + 3-4-dihydroxy-2-butanone4-phosphate in the cytosol. 3,4-Dihydroxy-2-butanone 4-phosphate synthase (EC 4.1.99.12), no gene assigned.